One subsystem of 2795027.4 (emmamglass/ProbioticsAndWomensHealth), a genome-scale metabolic model of Capnocytophaga periodontitidis: 7 reactions and 11 genes.
The model file names no subsystems; reactions are grouped by the subsystem or pathway that their identifiers have in BiGG, VMH, KEGG or MetaCyc, so a group may be only a fragment of its pathway.
Identifiers like col:AM608_06630 are KEGG genes, often of other species, which seem to stand in for this genome's matching genes.

1. (R)-S-Lactoylglutathione methylglyoxal-lyase (isomerizing), EC 4.4.1.5
   (R)-S-Lactoylglutathione <=> 2-Oxopropanal + GSH  (cytosol)
   Genes: haxi:HAALTHF_01000n or col:AM608_06630 or rec:RHECIAT_CH0001652

2. Glyoxalase Ii, EC 3.1.2.6
   H2O + (R)-S-Lactoylglutathione <=> D-Lactate + GSH + H+  (cytosol)
   Genes: chy:CHY_2221 or fba:FIC_01582

3. D-Lactate Dehydrogenase, EC 1.1.1.28
   NAD + D-Lactate <=> NADH + Pyruvate + H+  (cytosol)
   Genes: capn:CBG49_07265

4. Pyruvate:Ubiquinone Oxidoreductase, EC 1.2.5.1
   Ferricytochrome b1 + H2O + Pyruvate <=> Ferrocytochrome b1 + CO2 + Acetate + 2 H+  (cytosol)
   Genes: coc:Coch_0972 or cspu:CGC55_10785

5. NTP:pyruvate O2-phosphotransferase, EC 2.7.1.40
   NTP + Pyruvate <=> NDP + Phosphoenolpyruvate + H+  (cytosol)
   Genes: capn:CBG49_00510

6. L-Lactate Dehydrogenase (Ferricytochrome), EC 1.1.2.3
   L-Lactate + 2 Cytochrome c3+ <=> Pyruvate + 2 H+ + 2 Cytochrome c2+  (cytosol)
   Genes: cspu:CGC55_00380

7. Malate Dehydrogenase (Oxaloacetate Decarboxylating) (Nadp+), EC 1.1.1.40
   NADP + L-Malate <=> NADPH + CO2 + Pyruvate  (cytosol)
   Genes: capn:CBG49_02900

Subsystem: Pyruvate metabolism